Target: hsa-miR-1253
Organism: Homo sapiens
Evidence: text mining, prediction, high-throughput screens or automatic expansion of pathway diagrams; not curated as such by hand
Identifier: MIMAT0005904

Text-mined or predicted regulation:
- Transcription factors without a cited paper, each regulates transcription of hsa-miR-1253: REST [ENCODE]